Exchange with the medium in the metabolic network seed_Seed224308_1 of Bacillus subtilis (strain 168)

- (EX_cpd00067_e): H(+) [extracellular region] <=> H(+) [model boundary]
- (EX_cpd01171_e): galactitol [extracellular region] <=> galactitol [model boundary]
- (EX_cpd00222_e): D-gluconate [extracellular region] <=> D-gluconate [model boundary]
- (EX_cpd00053_e): L-glutamine [extracellular region] <=> L-glutamine [model boundary]
- (EX_cpd00080_e): sn-glycerol 3-phosphate [extracellular region] <=> sn-glycerol 3-phosphate [model boundary]
- (EX_cpd00540_e): glycine betaine [extracellular region] <=> glycine betaine [model boundary]
- (EX_cpd00100_e): glycerol [extracellular region] <=> glycerol [model boundary]
- (EX_cpd00033_e): glycine [extracellular region] <=> glycine [model boundary]
- (EX_cpd00531_e): Hg(2+) [extracellular region] <=> Hg(2+) [model boundary]
- (EX_cpd00119_e): L-histidine [extracellular region] <=> L-histidine [model boundary]
- (EX_cpd00260_e): isocitrate(3-) [extracellular region] <=> isocitrate(3-) [model boundary]
- (EX_cpd00322_e): L-isoleucine [extracellular region] <=> L-isoleucine [model boundary]
- (EX_cpd03048_e): 2-hydroxyethane-1-sulfonate [extracellular region] <=> 2-hydroxyethane-1-sulfonate [model boundary]
- (EX_cpd00205_e): K(+) [extracellular region] <=> K(+) [model boundary]
- (EX_cpd00159_e): (S)-lactate [extracellular region] <=> (S)-lactate [model boundary]
- (EX_cpd00395_e): L-cysteate [extracellular region] <=> L-cysteate [model boundary]
- (EX_cpd00637_e): D-methionine [extracellular region] <=> D-methionine [model boundary]
- (EX_cpd00060_e): L-methionine [extracellular region] <=> L-methionine [model boundary]
- (EX_cpd00254_e): Mg(2+) [extracellular region] <=> Mg(2+) [model boundary]
- (EX_cpd00030_e): Mn(2+) [extracellular region] <=> Mn(2+) [model boundary]
- (EX_cpd11574_e): molybdate [extracellular region] <=> molybdate [model boundary]
- (EX_cpd08023_e): methanesulfonate [extracellular region] <=> methanesulfonate [model boundary]
- glutaconyl-CoA decarboxylase (EX_cpd00971_e): Na(+) [extracellular region] <=> Na(+) [model boundary]. EC 7.2.4.5
- (EX_cpd00075_e): nitrite [extracellular region] <=> nitrite [model boundary]
- (EX_cpd00013_e): NH4(+) [extracellular region] <=> NH4(+) [model boundary]
- (EX_cpd00209_e): nitrate [extracellular region] <=> nitrate [model boundary]
- (EX_cpd00007_e): O2 [extracellular region] <=> O2 [model boundary]
- (EX_cpd00064_e): L-ornithine [extracellular region] <=> L-ornithine [model boundary]
- (EX_cpd00028_e): heme b [extracellular region] <=> heme b [model boundary]
- (EX_cpd00220_e): riboflavin [extracellular region] <=> riboflavin [model boundary]
- (EX_cpd00105_e): D-ribose [extracellular region] <=> D-ribose [model boundary]
- (EX_cpd01030_e): salicin [extracellular region] <=> salicin [model boundary]
- (EX_cpd00588_e): D-sorbitol [extracellular region] <=> D-sorbitol [model boundary]
- (EX_cpd00054_e): L-serine [extracellular region] <=> L-serine [model boundary]
- (EX_cpd00048_e): sulfate [extracellular region] <=> sulfate [model boundary]
- (EX_cpd00036_e): succinate [extracellular region] <=> succinate [model boundary]
- (EX_cpd09878_e): sulfoacetate [extracellular region] <=> sulfoacetate [model boundary]
- (EX_cpd00210_e): taurine [extracellular region] <=> taurine [model boundary]
- (EX_cpd00184_e): thymidine [extracellular region] <=> thymidine [model boundary]
- (EX_cpd00156_e): L-valine [extracellular region] <=> L-valine [model boundary]
- (EX_cpd00309_e): xanthine [extracellular region] <=> xanthine [model boundary]
- (EX_cpd00154_e): D-xylose [extracellular region] <=> D-xylose [model boundary]
- (EX_cpd00034_e): Zn(2+) [extracellular region] <=> Zn(2+) [model boundary]
- (EX_cpd00797_e): (R)-3-hydroxybutanoate [extracellular region] <=> (R)-3-hydroxybutanoate [model boundary]
- (EX_cpd00224_e): L-arabinose [extracellular region] <=> L-arabinose [model boundary]
- (BIOMASS_EXT/EX_cpd11416_c): biomass [cytoplasm] <=> biomass [model boundary]
- (EX_cpd00176_e): 2-dehydro-3-deoxy-D-gluconate [extracellular region] <=> 2-dehydro-3-deoxy-D-gluconate [model boundary]
- (EX_cpd11582_e): Ala L Thr L [extracellular region] <=> Ala L Thr L [model boundary]
- (EX_cpd11586_e): Ala L glu L [extracellular region] <=> Ala L glu L [model boundary]
- (EX_cpd11583_e): L-alanyl-L-leucine [extracellular region] <=> L-alanyl-L-leucine [model boundary]
- (EX_cpd11581_e): Gly asn L [extracellular region] <=> Gly asn L [model boundary]
- (EX_cpd11592_e): Gly glu L [extracellular region] <=> Gly glu L [model boundary]
- (EX_cpd11588_e): Gly pro L [extracellular region] <=> Gly pro L [model boundary]
- (EX_cpd11578_e): 1-hexanesulfonic acid [extracellular region] <=> 1-hexanesulfonic acid [model boundary]
- (EX_cpd11590_e): Met L ala L [extracellular region] <=> Met L ala L [model boundary]
- (EX_cpd11576_e): L methionine R oxide [extracellular region] <=> L methionine R oxide [model boundary]
- (EX_cpd00280_e): beta-D-galacturonate [extracellular region] <=> beta-D-galacturonate [model boundary]
- (EX_cpd00023_e): L-glutamate [extracellular region] <=> L-glutamate [model boundary]
- (EX_cpd00138_e): D-mannose [extracellular region] <=> D-mannose [model boundary]
- (EX_cpd01914_e): L-methionine S-oxide [extracellular region] <=> L-methionine S-oxide [model boundary]
- (EX_cpd00314_e): D-mannitol [extracellular region] <=> D-mannitol [model boundary]
- (EX_cpd00009_e): phosphate [extracellular region] <=> phosphate [model boundary]
- (EX_cpd00129_e): L-proline [extracellular region] <=> L-proline [model boundary]
- (EX_cpd00076_e): sucrose [extracellular region] <=> sucrose [model boundary]
- (EX_cpd00073_e): urea [extracellular region] <=> urea [model boundary]
- (EX_cpd00305_e): thiamine [extracellular region] <=> thiamine [model boundary]
- (EX_cpd11596_e): butane-1-sulfonate [extracellular region] <=> butane-1-sulfonate [model boundary]
- (EX_cpd00082_e): D-fructose [extracellular region] <=> D-fructose [model boundary]
- (EX_cpd00106_e): fumarate [extracellular region] <=> fumarate [model boundary]
- (EX_cpd04097_e): Pb(2+) [extracellular region] <=> Pb(2+) [model boundary]
- (EX_cpd11595_e): chromate [extracellular region] <=> chromate [model boundary]
- (EX_cpd03696_e): hydroquinone O-beta-D-glucopyranoside [extracellular region] <=> hydroquinone O-beta-D-glucopyranoside [model boundary]
- (EX_cpd01242_e): 2-deoxy-D-ribose [extracellular region] <=> 2-deoxy-D-ribose [model boundary]
- (EX_cpd00164_e): D-glucuronate [extracellular region] <=> D-glucuronate [model boundary]
- (EX_cpd00121_e): myo-inositol [extracellular region] <=> myo-inositol [model boundary]
- (EX_cpd00246_e): inosine [extracellular region] <=> inosine [model boundary]
- (EX_cpd00208_e): alpha-lactose [extracellular region] <=> alpha-lactose [model boundary]
- (EX_cpd01329_e): alpha-maltohexaose [extracellular region] <=> alpha-maltohexaose [model boundary]
- (EX_cpd01262_e): alpha-maltotriose [extracellular region] <=> alpha-maltotriose [model boundary]
- (EX_cpd03198_e): melibiose [extracellular region] <=> melibiose [model boundary]
- (EX_cpd00794_e): alpha,alpha-trehalose [extracellular region] <=> alpha,alpha-trehalose [model boundary]
- (EX_cpd00249_e): uridine [extracellular region] <=> uridine [model boundary]
- (EX_cpd00492_e): N-acetyl-D-mannosamine [extracellular region] <=> N-acetyl-D-mannosamine [model boundary]
- (EX_cpd00182_e): adenosine [extracellular region] <=> adenosine [model boundary]
- (EX_cpd00367_e): cytidine [extracellular region] <=> cytidine [model boundary]
- (EX_cpd00108_e): D-galactose [extracellular region] <=> D-galactose [model boundary]
- (EX_cpd00226_e): hypoxanthine [extracellular region] <=> hypoxanthine [model boundary]
- (EX_cpd04098_e): arsenite [extracellular region] <=> arsenite [model boundary]
- (EX_cpd00276_e): beta-D-glucosamine [extracellular region] <=> beta-D-glucosamine [model boundary]
- (EX_cpd00122_e): N-acetyl-D-glucosamine [extracellular region] <=> N-acetyl-D-glucosamine [model boundary]
- (EX_cpd00130_e): (S)-malate [extracellular region] <=> (S)-malate [model boundary]
- (EX_cpd01187_e): L-glucitol [extracellular region] <=> L-glucitol [model boundary]
- (EX_cpd00092_e): Uracil [extracellular region] <=> Uracil [model boundary]
- (EX_cpd00681_e): unnamed compound MNXM1364761 (id of the beta release) [extracellular region] <=> unnamed compound MNXM1364761 (id of the beta release) [model boundary]
- (EX_cpd00609_e): D-glucarate [extracellular region] <=> D-glucarate [model boundary]
- (EX_cpd00065_e): L-tryptophan [extracellular region] <=> L-tryptophan [model boundary]
- (EX_cpd03724_e): ferrichrome [extracellular region] <=> ferrichrome [model boundary]
- (EX_cpd00652_e): galactarate [extracellular region] <=> galactarate [model boundary]
- (EX_cpd00039_e): L-lysine [extracellular region] <=> L-lysine [model boundary]
- (EX_cpd00635_e): Cbl [extracellular region] <=> Cbl [model boundary]
- (EX_cpd00107_e): L-leucine [extracellular region] <=> L-leucine [model boundary]
- (EX_cpd03725_e): Fe(III)dicitrate [extracellular region] <=> Fe(III)dicitrate [model boundary]
- (EX_cpd00179_e): D-maltose [extracellular region] <=> D-maltose [model boundary]
- (EX_cpd00027_e): D-glucose [extracellular region] <=> D-glucose [model boundary]
- (EX_cpd01092_e): allantoin [extracellular region] <=> allantoin [model boundary]
- (EX_cpd00041_e): L-aspartate [extracellular region] <=> L-aspartate [model boundary]
- (EX_cpd00098_e): choline [extracellular region] <=> choline [model boundary]
- (EX_cpd11597_e): Arsenobetaine [extracellular region] <=> Arsenobetaine [model boundary]
- (EX_cpd11589_e): glycyl-L-aspartate [extracellular region] <=> glycyl-L-aspartate [model boundary]
- (EX_cpd11580_e): glycyl-L-glutamine [extracellular region] <=> glycyl-L-glutamine [model boundary]
- (EX_cpd11591_e): glycyl-L-methionine [extracellular region] <=> glycyl-L-methionine [model boundary]
- (EX_cpd00281_e): 4-aminobutanoate [extracellular region] <=> 4-aminobutanoate [model boundary]
- (EX_cpd15378_e): 4-hydroxybenzyl alcohol [extracellular region] <=> 4-hydroxybenzyl alcohol [model boundary]
- (EX_cpd00024_e): 2-oxoglutarate [extracellular region] <=> 2-oxoglutarate [model boundary]
- (EX_cpd00117_e): D-alanine [extracellular region] <=> D-alanine [model boundary]
- (EX_cpd00035_e): L-alanine [extracellular region] <=> L-alanine [model boundary]
- (EX_cpd00051_e): L-arginine [extracellular region] <=> L-arginine [model boundary]
- (EX_cpd01048_e): arsenate [extracellular region] <=> arsenate [model boundary]
- (EX_cpd00104_e): biotin [extracellular region] <=> biotin [model boundary]
- (EX_cpd00063_e): Ca(2+) [extracellular region] <=> Ca(2+) [model boundary]. EC 3.6.3.8
- (EX_cpd01012_e): Cd(2+) [extracellular region] <=> Cd(2+) [model boundary]
- (EX_cpd01017_e): L-cysteinylglycine [extracellular region] <=> L-cysteinylglycine [model boundary]
- (EX_cpd00137_e): citrate [extracellular region] <=> citrate [model boundary]
- (EX_cpd00158_e): D-cellobiose [extracellular region] <=> D-cellobiose [model boundary]
- (EX_cpd00099_e): chloride [extracellular region] <=> chloride [model boundary]
- (EX_cpd00011_e): CO2 [extracellular region] <=> CO2 [model boundary]
- (EX_cpd00149_e): Co(2+) [extracellular region] <=> Co(2+) [model boundary]
- (EX_cpd00266_e): (R)-carnitine [extracellular region] <=> (R)-carnitine [model boundary]
- (EX_cpd00307_e): cytosine [extracellular region] <=> cytosine [model boundary]
- (EX_cpd00058_e): Cu(2+) [extracellular region] <=> Cu(2+) [model boundary]
- (EX_cpd00084_e): L-cysteine [extracellular region] <=> L-cysteine [model boundary]
- (EX_cpd00438_e): 2'-deoxyadenosine [extracellular region] <=> 2'-deoxyadenosine [model boundary]
- (EX_cpd00654_e): 2'-deoxycytidine [extracellular region] <=> 2'-deoxycytidine [model boundary]
- (EX_cpd00277_e): 2'-deoxyguanosine [extracellular region] <=> 2'-deoxyguanosine [model boundary]
- (EX_cpd03279_e): 2'-deoxyinosine [extracellular region] <=> 2'-deoxyinosine [model boundary]
- (EX_cpd00550_e): D-serine [extracellular region] <=> D-serine [model boundary]
- (EX_cpd00412_e): 2'-deoxyuridine [extracellular region] <=> 2'-deoxyuridine [model boundary]
- (EX_cpd00221_e): (R)-lactate [extracellular region] <=> (R)-lactate [model boundary]
- (EX_cpd00162_e): ethanolamine [extracellular region] <=> ethanolamine [model boundary]
- (EX_cpd11579_e): ethane-1-sulfonate [extracellular region] <=> ethane-1-sulfonate [model boundary]
- (EX_cpd00001_e): H2O [extracellular region] <=> H2O [model boundary]
- (EX_cpd10515_e): Fe(2+) [extracellular region] <=> Fe(2+) [model boundary]
- (EX_cpd10516_e): Fe(3+) [extracellular region] <=> Fe(3+) [model boundary]
- (EX_cpd00047_e): formate [extracellular region] <=> formate [model boundary]
- (EX_cpd11585_e): L-alanylglycine [extracellular region] <=> L-alanylglycine [model boundary]
- (EX_cpd11593_e): L-alanyl-L-aspartate [extracellular region] <=> L-alanyl-L-aspartate [model boundary]
- (EX_cpd11575_e): 3-(N-morpholino)propanesulfonate [extracellular region] <=> 3-(N-morpholino)propanesulfonate [model boundary]
- (EX_cpd15605_e): Gly-Phe [extracellular region] <=> Gly-Phe [model boundary]
- (EX_cpd08306_e): Butyro-betaine [extracellular region] <=> Butyro-betaine [model boundary]
- (EX_cpd15603_e): Gly-Cys [extracellular region] <=> Gly-Cys [model boundary]
- (EX_cpd15606_e): Gly-Tyr [extracellular region] <=> Gly-Tyr [model boundary]
- (EX_cpd11587_e): L-alanyl-L-glutamine [extracellular region] <=> L-alanyl-L-glutamine [model boundary]
- (EX_cpd03424_e): Vitamin B12 [extracellular region] <=> Vitamin B12 [model boundary]
- (EX_cpd08305_e): Crotono-betaine [extracellular region] <=> Crotono-betaine [model boundary]
- (EX_cpd11584_e): L-alanyl-L-histidine [extracellular region] <=> L-alanyl-L-histidine [model boundary]
- (EX_cpd15604_e): glycyl-L-leucine [extracellular region] <=> glycyl-L-leucine [model boundary]
- (EX_cpd00423_e): Vitamin B12r [extracellular region] <=> Vitamin B12r [model boundary]
